TCA cycle, glyoxylate bypass in Sulfuritortus calidifontis J1A

Genome GCF_003967275.1 (Betaproteobacteria); 1 of 2 orthologous groups present.

- AceB, Malate synthase (COG2225; EC 2.3.3.9): EL388_RS04715 (WP_126460369.1, 725 aa)
  glyoxylate + acetyl-CoA + H2O = (S)-malate + CoA + H(+)
Not found in this genome: AceA (COG2224)
